Transport, Outer Membrane Porin in Bacillus psychrosaccharolyticus ATCC 23296
Subsystem of EMBL GEMs Bacillus psychrosaccharolyticus ATCC 23296, a genome-scale metabolic model of Bacillus psychrosaccharolyticus ATCC 23296. It holds 81 reactions and 2 genes.
The model file names no subsystems; reactions are grouped by the subsystem or pathway that their identifiers have in BiGG, VMH, KEGG or MetaCyc, so a group may be only a fragment of its pathway.

1. 23cAMP transport via diffusion (extracellular to periplasm) (23CAMPtex)
   2',3'-Cyclic AMP [extracellular space] <-> 2',3'-Cyclic AMP [periplasm]

2. 23cCMP transport via diffusion (extracellular to periplasm) (23CCMPtex)
   2',3'-Cyclic CMP [extracellular space] <-> 2',3'-Cyclic CMP [periplasm]

3. 23cGMP transport via diffusion (extracellular to periplasm) (23CGMPtex)
   2',3'-Cyclic GMP [extracellular space] <-> 2',3'-Cyclic GMP [periplasm]

4. 23cUMP transport via diffusion (extracellular to periplasm) (23CUMPtex)
   2',3'-Cyclic UMP [extracellular space] <-> 2',3'-Cyclic UMP [periplasm]

5. 3 hydroxyphenylacetic acid transport via diffusion extracellular to periplasm (3hoxpactex)
   3 Hydroxyphenylacetic acid [extracellular space] <-> 3 Hydroxyphenylacetic acid [periplasm]
   Genes: WP_040373452.1

6. LalaDgluMdap (tripeptide) transport via diffusion (extracellular to periplasm) (3PEPTtex)
   L-alanine-D-glutamate-meso-2,6-diaminoheptanedioate [extracellular space] <-> L-alanine-D-glutamate-meso-2,6-diaminoheptanedioate [periplasm]

7. LalaDgluMdapDala (pentapeptide) transport via diffusion (extracellular to periplasm) (4PEPTtex)
   L-alanine-D-glutamate-meso-2,6-diaminoheptanedioate-D-alanine [extracellular space] <-> L-alanine-D-glutamate-meso-2,6-diaminoheptanedioate-D-alanine [periplasm]

8. Acetate transport via diffusion (extracellular to periplasm) (ACtex)
   Acetate [extracellular space] <-> Acetate [periplasm]
   Genes: WP_040375943.1

9. Agmatine transport via diffusion (extracellular to periplasm) (AGMtex)
   Agmatine [extracellular space] <-> Agmatine [periplasm]

10. D-alanyl-D-alanine (DalaDala) transport via diffusion (extracellular to periplasm) (ALAALAtex)
   D-Alanyl-D-alanine [extracellular space] <-> D-Alanyl-D-alanine [periplasm]

11. L-alanine transport via diffusion (extracellular to periplasm) (ALAtex)
   L-Alanine [extracellular space] <-> L-Alanine [periplasm]

12. GlcNAc-anhMurNAc transport via diffusion (extracellular to periplasm) (ANHGMtex)
   N-Acetyl-D-glucosamine(anhydrous)N-Acetylmuramic acid [extracellular space] <-> N-Acetyl-D-glucosamine(anhydrous)N-Acetylmuramic acid [periplasm]

13. L-aspartate transport via diffusion (extracellular to periplasm) (ASPtex)
   L-Aspartate [extracellular space] <-> L-Aspartate [periplasm]

14. Beta-alanine transport via diffusion (extracellular to periplasm) (BALAtex)
   Beta-Alanine [extracellular space] <-> Beta-Alanine [periplasm]

15. Butanesulfonate transport via diffusion (extracellular to periplasm) (BUTSO3tex)
   Butanesulfonate [extracellular space] <-> Butanesulfonate [periplasm]
   Genes: WP_040375943.1

16. Butyrate transport via diffusion (extracellular to periplasm) (BUTtex)
   Butyrate (n-C4:0) [extracellular space] <-> Butyrate (n-C4:0) [periplasm]
   Genes: WP_040375943.1

17. Calcium (Ca+2) transport via diffusion (extracellular to periplasm) (CA2tex), EC 3.6.3.8
   Calcium [extracellular space] <-> Calcium [periplasm]
   Genes: WP_040375943.1

18. Cadmium (Cd+2) transport via diffusion (extracellular to periplasm) (CD2tex)
   Cadmium [extracellular space] <-> Cadmium [periplasm]
   Genes: WP_040375943.1

19. L-Cysteinylglycine transport via diffusion (extracellular to periplasm) (CGLYtex)
   Cys-Gly [extracellular space] <-> Cys-Gly [periplasm]

20. Cellobiose transport transport via diffusion extracellular to periplasm (CLBtex)
   Cellobiose [extracellular space] <-> Cellobiose [periplasm]
   Genes: WP_040373452.1

21. Cellobiose transport via permease (CLBtpp)
   Cellobiose [periplasm] -> Cellobiose [cytosol]

22. Chloride (Cl-1) transport via diffusion (extracellular to periplasm) (CLtex)
   Chloride [extracellular space] <-> Chloride [periplasm]
   Genes: WP_040375943.1

23. CO2 transport via diffusion (extracellular to periplasm) (CO2tex)
   CO2 [extracellular space] <-> CO2 [periplasm]
   Genes: WP_040375943.1

24. Cobalt (Co+2) transport via diffusion (extracellular to periplasm) (COBALT2tex)
   Co2+ [extracellular space] <-> Co2+ [periplasm]
   Genes: WP_040375943.1

25. L-carnitine transport via diffusion (extracellular to periplasm) (CRNtex)
   L-Carnitine [extracellular space] <-> L-Carnitine [periplasm]

26. Copper (Cu+2) transport via diffusion (extracellular to periplasm) (CU2tex)
   Cu2+ [extracellular space] <-> Cu2+ [periplasm]
   Genes: WP_040375943.1

27. D-arabinose transport via diffusion (extracellular to periplasm) (DARBtex)
   D Arabinose [extracellular space] <-> D Arabinose [periplasm]
   Genes: WP_040373452.1

28. Decanoate transport via diffusion (extracellular to periplasm) (DCAtex)
   Decanoate (n-C10:0) [extracellular space] <-> Decanoate (n-C10:0) [periplasm]

29. Deoxyribose transport via diffusion extracellular to periplasm (DRIBtex)
   Deoxyribose [extracellular space] <-> Deoxyribose [periplasm]

30. D-serine transport via diffusion (extracellular to periplasm) (DSERtex)
   D-Serine [extracellular space] <-> D-Serine [periplasm]

31. Ethanesulfonate transport via diffusion (extracellular to periplasm) (ETHSO3tex)
   Ethanesulfonate [extracellular space] <-> Ethanesulfonate [periplasm]
   Genes: WP_040375943.1

32. Ethanol transport via diffusion (extracellular to periplasm) (ETOHtex)
   Ethanol [extracellular space] <-> Ethanol [periplasm]
   Genes: WP_040375943.1

33. Iron (II) transport via diffusion (extracellular to periplasm) (FE2tex)
   Fe2+ [extracellular space] <-> Fe2+ [periplasm]
   Genes: WP_040375943.1

34. D-fructuronate transport via diffusion (extracellular) (FRUURtex)
   D-Fructuronate [extracellular space] <-> D-Fructuronate [periplasm]

35. Glycerophoglycerol transport via diffusion (extracellular to periplasm) (G3PGtex)
   Glycerophosphoglycerol [extracellular space] <-> Glycerophosphoglycerol [periplasm]

36. D-galactose transport via diffusion (extracellular to periplasm) (GALtex)
   D-Galactose [extracellular space] <-> D-Galactose [periplasm]

37. D-galacturonate transport via diffusion (extracellular to periplasm) (GALURtex)
   D-Galacturonate [extracellular space] <-> D-Galacturonate [periplasm]
   Genes: WP_040375943.1

38. Gamma-butyrobetaine transport via diffusion (extracellular to periplasm) (GBBTNtex)
   Gamma-butyrobetaine [extracellular space] <-> Gamma-butyrobetaine [periplasm]

39. D-glucuronat transport via diffusion (extracellular to periplasm) (GLCURtex)
   D-Glucuronate [extracellular space] <-> D-Glucuronate [periplasm]
   Genes: WP_040375943.1

40. L-glutamate transport via diffusion (extracellular to periplasm) (GLUtex)
   L-Glutamate [extracellular space] <-> L-Glutamate [periplasm]

41. Glycerol transport via diffusion (extracellular to periplasm) (GLYCtex)
   Glycerol [extracellular space] <-> Glycerol [periplasm]
   Genes: WP_040375943.1

42. Glycine transport via diffusion (extracellular to periplasm) (GLYtex)
   Glycine [extracellular space] <-> Glycine [periplasm]

43. Guanosine transport via diffusion (extracellular to periplasm) (GSNtex)
   Guanosine [extracellular space] <-> Guanosine [periplasm]

44. H2O transport via diffusion (extracellular to periplasm) (H2Otex)
   H2O [extracellular space] <-> H2O [periplasm]
   Genes: WP_040375943.1 (can also be spontaneous)

45. H2s transport via diffusion (extracellular to periplasm) (H2Stex)
   Hydrogen sulfide [extracellular space] <-> Hydrogen sulfide [periplasm]

46. Hydrogen transport via diffusion (extracellular to periplasm) (H2tex)
   H2 [extracellular space] <-> H2 [periplasm]
   Genes: WP_040375943.1

47. L-histidine transport via diffusion (extracellular to periplasm) (HIStex)
   L-Histidine [extracellular space] <-> L-Histidine [periplasm]

48. Proton transport via diffusion (extracellular to periplasm) (Htex)
   H+ [extracellular space] <-> H+ [periplasm]
   Genes: WP_040375943.1

49. Hypoxanthine transport via diffusion (extracellular to periplasm) (HYXNtex)
   Hypoxanthine [extracellular space] <-> Hypoxanthine [periplasm]
   Genes: WP_040375943.1

50. L-isoleucine transport via diffusion (extracellular to periplasm) (ILEtex)
   L-Isoleucine [extracellular space] <-> L-Isoleucine [periplasm]
   Genes: WP_040375943.1

51. Isethionate transport via diffusion (extracellular to periplasm) (ISETACtex)
   Isethionic acid [extracellular space] <-> Isethionic acid [periplasm]
   Genes: WP_040375943.1

52. Potassium transport via diffusion (extracellular to periplasm) (Ktex)
   Potassium [extracellular space] <-> Potassium [periplasm]
   Genes: WP_040375943.1

53. L-leucine transport via diffusion (extracellular to periplasm) (LEUtex)
   L-Leucine [extracellular space] <-> L-Leucine [periplasm]
   Genes: WP_040375943.1

54. L-lysine transport via diffusion (extracellular to periplasm) (LYStex)
   L-Lysine [extracellular space] <-> L-Lysine [periplasm]
   Genes: WP_040375943.1

55. Methanol transport via diffusion (extracellular to periplasm) (MEOHtex)
   Methanol [extracellular space] <-> Methanol [periplasm]
   Genes: WP_040375943.1

56. Magnesium (Mg+2) transport via diffusion (extracellular to periplasm) (MG2tex)
   Magnesium [extracellular space] <-> Magnesium [periplasm]
   Genes: WP_040375943.1

57. Manganese (Mn+2) transport via diffusion (extracellular to periplasm) (MNtex)
   Mn2+ [extracellular space] <-> Mn2+ [periplasm]
   Genes: WP_040375943.1

58. Methanesulfonate transport via diffusion (extracellular to periplasm) (MSO3tex)
   Methanesulfonate [extracellular space] <-> Methanesulfonate [periplasm]
   Genes: WP_040375943.1

59. Sodium transport via diffusion (extracellular to periplasm) (NAtex)
   Sodium [extracellular space] <-> Sodium [periplasm]
   Genes: WP_040375943.1

60. Ammonia transport via diffusion (extracellular to periplasm) (NH4tex)
   Ammonium [extracellular space] <-> Ammonium [periplasm]
   Genes: WP_040375943.1 (can also be spontaneous)

61. Nickel transport via diffusion (extracellular to periplasm) (NI2tex)
   Nickel [extracellular space] <-> Nickel [periplasm]
   Genes: WP_040375943.1

62. Nitrite transport via diffusion (extracellular to periplasm) (NO2tex)
   Nitrite [extracellular space] <-> Nitrite [periplasm]
   Genes: WP_040375943.1

63. Nitrate transport via diffusion (extracellular to periplasm) (NO3tex)
   Nitrate [extracellular space] <-> Nitrate [periplasm]
   Genes: WP_040375943.1

64. Octanoate transport via diffusion (extracellular to periplasm) (OCTAtex)
   Octanoate (n-C8:0) [extracellular space] <-> Octanoate (n-C8:0) [periplasm]

65. L-phenylalanine transport via diffusion (extracellular to periplasm) (PHEtex)
   L-Phenylalanine [extracellular space] <-> L-Phenylalanine [periplasm]

66. Phosphate transport via diffusion (extracellular to periplasm) (PItex)
   Phosphate [extracellular space] <-> Phosphate [periplasm]
   Genes: WP_040375943.1

67. Propionate transport via diffusion (PPAtex)
   Propionate (n-C3:0) [extracellular space] <-> Propionate (n-C3:0) [periplasm]
   Genes: WP_040375943.1

68. L-Prolinylglycine transport via diffusion (extracellular to periplasm) (PROGLYtex)
   L-Prolinylglycine [extracellular space] <-> L-Prolinylglycine [periplasm]

69. Putrescine transport via diffusion (extracellular to periplasm) (PTRCtex)
   Putrescine [extracellular space] <-> Putrescine [periplasm]

70. Pyruvate transport via diffusion (extracellular to periplasm) (PYRtex)
   Pyruvate [extracellular space] <-> Pyruvate [periplasm]
   Genes: WP_040375943.1

71. Raffinose transport transport via diffusion extracellular to periplasm (RAFFtex)
   Raffinose [extracellular space] <-> Raffinose [periplasm]
   Genes: WP_040373452.1

72. Salicin transport transport via diffusion extracellular to periplasm (SALCNtex)
   Salicin [extracellular space] <-> Salicin [periplasm]
   Genes: WP_040373452.1

73. Sulfite transport via diffusion (extracellular to periplasm) (SO3tex)
   Sulfite [extracellular space] <-> Sulfite [periplasm]
   Genes: WP_040375943.1

74. Sulfate transport via diffusion (extracellular to periplasm) (SO4tex)
   Sulfate [extracellular space] <-> Sulfate [periplasm]
   Genes: WP_040375943.1

75. Succinate transport via diffusion (extracellular to periplasm) (SUCCtex)
   Succinate [extracellular space] <-> Succinate [periplasm]

76. Sulfoaceate transport via diffusion (extracellular to periplasm) (SULFACtex)
   Sulfoacetate [extracellular space] <-> Sulfoacetate [periplasm]
   Genes: WP_040375943.1

77. Taurine transport via diffusion (extracellular to periplasm) (TAURtex)
   Taurine [extracellular space] <-> Taurine [periplasm]
   Genes: WP_040375943.1

78. L-tryptophan transport via diffusion (extracellular to periplasm) (TRPtex)
   L-Tryptophan [extracellular space] <-> L-Tryptophan [periplasm]

79. L-tyrosine transport via diffusion (extracellular to periplasm) (TYRtex)
   L-Tyrosine [extracellular space] <-> L-Tyrosine [periplasm]

80. L-valine transport via diffusion (extracellular to periplasm) (VALtex)
   L-Valine [extracellular space] <-> L-Valine [periplasm]
   Genes: WP_040375943.1

81. Zinc (Zn+2) transport via diffusion (extracellular to periplasm) (Zn2tex)
   Zinc [extracellular space] <-> Zinc [periplasm]
   Genes: WP_040375943.1